One subsystem of Gut microbiome atlas model msp_0743, a genome-scale metabolic model of unclassified Bacteroidales (metagenomic species pangenome msp_0743): 8 reactions.
The model file names no subsystems; reactions are grouped by the subsystem or pathway that their identifiers have in BiGG, VMH, KEGG or MetaCyc, so a group may be only a fragment of its pathway.

reaction | equation | compartment | EC | gene rule | PMID
ATP:pyruvate,orthophosphate phosphotransferase | PPi + AMP + Phosphoenolpyruvate → ATP + Phosphate + Pyruvate + H+ | cytosol | 2.7.9.1 | - | -
(S)-Malate:NADP+ oxidoreductase(oxaloacetate-decarboxylating) | NAD + L-Malate ⇌ NADH + CO2 + Pyruvate | cytosol | 1.1.1.38, 1.1.1.39, 1.1.1.40, 4.1.1.3 | - | -
(S)-Malate:NADP+ oxidoreductase(oxaloacetate-decarboxylating) | NADP + L-Malate ⇌ NADPH + CO2 + Pyruvate | cytosol | 1.1.1.38, 1.1.1.39, 1.1.1.40, 4.1.1.3 | - | -
Oxaloacetate carboxy-lyase | Oxaloacetate + H+ → CO2 + Pyruvate | cytosol | 4.1.1.3 | - | -
Acetyl adenylate:CoA ligase (AMP-forming) | CoA + Acetyl adenylate → AMP + Acetyl-CoA | cytosol | 6.2.1.1 | - | -
Acetyl-CoA hydrolase | H2O + Acetyl-CoA → CoA + Acetate + H+ | cytosol | 3.1.2.1 | - | -
Acetate:CoA ligase (AMP-forming) | PPi + Acetyl adenylate → ATP + Acetate + H+ | cytosol | 6.2.1.1 | - | -
S-(2-Hydroxyacyl)glutathione hydrolase | H2O + (R)-S-Lactoylglutathione → GSH + H+ + D-Lactate | cytosol | 3.1.2.6 | - | -

Subsystem: Pyruvate metabolism